MapMan bin: RNA processing > RNA surveillance > mRNA deadenylation-dependent decay > mRNA deadenylation > CCR4-NOT complex
Species: Sequoiadendron giganteum
Database: MapMan bin assignment (PLAZA 5.0)
Identifier: 16.4.2.1.2
Parent bin: RNA processing > RNA surveillance > mRNA deadenylation-dependent decay > mRNA deadenylation
Child terms with annotated genes: RNA processing > RNA surveillance > mRNA deadenylation-dependent decay > mRNA deadenylation > CCR4-NOT complex > deadenylase component CAF1 (1); RNA processing > RNA surveillance > mRNA deadenylation-dependent decay > mRNA deadenylation > CCR4-NOT complex > component NOT2 (3); RNA processing > RNA surveillance > mRNA deadenylation-dependent decay > mRNA deadenylation > CCR4-NOT complex > component NOT3/5 (2); RNA processing > RNA surveillance > mRNA deadenylation-dependent decay > mRNA deadenylation > CCR4-NOT complex > component NOT4 (1)

RNA processing > RNA surveillance > mRNA deadenylation-dependent decay > mRNA deadenylation > CCR4-NOT complex > deadenylase component CAF1 (1):
SEGI_39644

RNA processing > RNA surveillance > mRNA deadenylation-dependent decay > mRNA deadenylation > CCR4-NOT complex > component NOT2 (3):
SEGI_19635, SEGI_06453, SEGI_33920

RNA processing > RNA surveillance > mRNA deadenylation-dependent decay > mRNA deadenylation > CCR4-NOT complex > component NOT3/5 (2):
SEGI_16964, SEGI_39352

RNA processing > RNA surveillance > mRNA deadenylation-dependent decay > mRNA deadenylation > CCR4-NOT complex > component NOT4 (1):
SEGI_03208
